Quorum sensing - Halosimplex pelagicum
KEGG pathway hpel02024
Organism: Halosimplex pelagicum (Prokaryotes > Archaea > Methanobacteriota > Halosimplex)
Genes are placed on KEGG's reference pathway by orthology. The organism may not use every step.
Class: Cellular Processes > Cellular community - prokaryotes

[Genes]
HZS54_00950: anthranilate synthase component I family protein [K01657; EC 4.1.3.27]
trpE (HZS54_14820): anthranilate synthase component I [K01657; EC 4.1.3.27]
HZS54_00945: aminodeoxychorismate/anthranilate synthase component II [K01658; EC 4.1.3.27]
HZS54_14825: aminodeoxychorismate/anthranilate synthase component II [K01658; EC 4.1.3.27]
HZS54_02335: extracellular solute-binding protein [K02055]
HZS54_02325: ABC transporter permease subunit [K02053]
HZS54_02330: ABC transporter permease subunit [K02053]
HZS54_02320: ABC transporter ATP-binding protein [K02052]
HZS54_19090: ABC transporter substrate-binding protein [K01999]
HZS54_19185: ABC transporter substrate-binding protein [K01999]
HZS54_14450: branched-chain amino acid ABC transporter permease [K01997]
HZS54_19070: branched-chain amino acid ABC transporter permease [K01997]
HZS54_19170: branched-chain amino acid ABC transporter permease [K01997]
HZS54_14455: branched-chain amino acid ABC transporter permease [K01998]
HZS54_19075: branched-chain amino acid ABC transporter permease [K01998]
HZS54_19165: branched-chain amino acid ABC transporter permease [K01998]
HZS54_14460: ABC transporter ATP-binding protein [K01995]
HZS54_19080: ABC transporter ATP-binding protein [K01995]
HZS54_19180: ABC transporter ATP-binding protein [K01995]
HZS54_14465: ABC transporter ATP-binding protein [K01996]
HZS54_19085: ABC transporter ATP-binding protein [K01996]
HZS54_19175: ABC transporter ATP-binding protein [K01996]
HZS54_22035: long-chain fatty acid--CoA ligase [K01897; EC 6.2.1.3]
HZS54_01965: hypothetical protein [K02035]
HZS54_02090: ABC transporter substrate-binding protein [K02035]
HZS54_10360: hypothetical protein [K02035]
HZS54_10670: hypothetical protein [K02035]
HZS54_16220: ABC transporter substrate-binding protein [K02035]
HZS54_16785: twin-arginine translocation signal domain-containing protein [K02035]
HZS54_19365: hypothetical protein [K02035]
HZS54_22650: twin-arginine translocation signal domain-containing protein [K02035]
HZS54_24010: ABC transporter substrate-binding protein [K02035]
HZS54_25085: ABC transporter substrate-binding protein [K02035]
HZS54_25405: ABC transporter substrate-binding protein [K02035]
HZS54_01960: ABC transporter permease [K02033]
HZS54_02085: ABC transporter permease [K02033]
HZS54_10370: ABC transporter permease [K02033]
HZS54_10675: ABC transporter permease [K02033]
HZS54_16225: ABC transporter permease [K02033]
HZS54_16790: ABC transporter permease [K02033]
HZS54_19335: ABC transporter permease [K02033]
HZS54_22655: ABC transporter permease [K02033]
HZS54_24015: ABC transporter permease [K02033]
HZS54_25080: ABC transporter permease [K02033]
HZS54_25400: ABC transporter permease [K02033]
HZS54_01955: ABC transporter permease [K02034]
HZS54_02080: ABC transporter permease [K02034]
HZS54_10375: ABC transporter permease [K02034]
HZS54_10680: ABC transporter permease [K02034]
HZS54_16230: ABC transporter permease [K02034]
HZS54_16795: ABC transporter permease [K02034]
HZS54_19330: ABC transporter permease [K02034]
HZS54_22660: ABC transporter permease [K02034]
HZS54_24020: ABC transporter permease [K02034]
HZS54_25075: ABC transporter permease [K02034]
HZS54_25395: ABC transporter permease [K02034]
HZS54_01950: ABC transporter ATP-binding protein [K02031]
HZS54_02075: ABC transporter ATP-binding protein [K02031]
HZS54_10425: ABC transporter ATP-binding protein [K02031]
HZS54_10665: ABC transporter ATP-binding protein [K02031]
HZS54_16235: ABC transporter ATP-binding protein [K02031]
HZS54_16800: ABC transporter ATP-binding protein [K02031]
HZS54_19325: ABC transporter ATP-binding protein [K02031]
HZS54_22665: ABC transporter ATP-binding protein [K02031]
HZS54_23890: ATP-binding cassette domain-containing protein [K02031]
HZS54_25070: ABC transporter ATP-binding protein [K02031]
HZS54_25390: ABC transporter ATP-binding protein [K02031]
HZS54_02070: ABC transporter ATP-binding protein [K02032]
HZS54_10420: ABC transporter ATP-binding protein [K02032]
HZS54_16805: ATP-binding cassette domain-containing protein [K02032]
HZS54_22670: ATP-binding cassette domain-containing protein [K02032]
HZS54_24030: ABC transporter ATP-binding protein [K02032]
HZS54_25385: ATP-binding cassette domain-containing protein [K02032]
secY (HZS54_16780): preprotein translocase subunit SecY [K03076]
ftsY (HZS54_07475): signal recognition particle-docking protein FtsY [K03110]
ffh (HZS54_01565): signal recognition particle protein [K03106; EC 3.6.5.4]
